L-proline biosynthesis in Azospirillum thermophilum

Class: Amino-acid biosynthesis. Proteins placed by automatic annotation (unreviewed entries).

Sub-pathway: L-glutamate 5-semialdehyde from L-glutamate
Step 1 of 2: glutamate 5-kinase (EC 2.7.2.11). Genes: proB (DEW08_15260, A0A2S2CSE6)
  L-glutamate + ATP = L-glutamyl 5-phosphate + ADP [RHEA:14877]
Step 2 of 2: glutamate-5-semialdehyde dehydrogenase (EC 1.2.1.41). Genes: proA (DEW08_15285, A0A2S2CS99)
  L-glutamate 5-semialdehyde + phosphate + NADP(+) = L-glutamyl 5-phosphate + NADPH + H(+) [RHEA:19541]

Sub-pathway: L-proline from L-glutamate 5-semialdehyde
Step 1 of 1: pyrroline-5-carboxylate reductase (EC 1.5.1.2). Genes: proC (DEW08_13440, A0A2S2CRI5)
  L-proline + NADP(+) = (S)-1-pyrroline-5-carboxylate + NADPH + 2 H(+) [RHEA:14109]
  L-proline + NAD(+) = (S)-1-pyrroline-5-carboxylate + NADH + 2 H(+) [RHEA:14105]
